A KEGG organism pathway
Organism: Psychroflexus sp. ALD_RP9 (Prokaryotes > Bacteria > Bacteroidota > Psychroflexus)
Projected from a reference pathway through KEGG orthologs, so not all of it need apply to this organism.
Only part of this genome's gene assignments is listed here.

Genes
  IMZ30_05905: glycoside hydrolase family 30 protein [K01201; EC 3.2.1.45]

This pathway is Other glycan degradation - Psychroflexus sp. ALD_RP9.
KEGG pathway psyd00511
Class: Metabolism > Glycan biosynthesis and metabolism
